ADP-L-glycero-beta-D-manno-heptose biosynthesis in Pseudoroseomonas cervicalis ATCC 49957

Class: Nucleotide-sugar biosynthesis. Proteins placed by automatic annotation (unreviewed entries).

Sub-pathway: ADP-L-glycero-beta-D-manno-heptose from D-glycero-beta-D-manno-heptose 7-phosphate
Step 1 of 4: D-glycero-beta-D-manno-heptose-7-phosphate kinase (EC 2.7.1.167); D-glycero-beta-D-manno-heptose 1-phosphate adenylyltransferase (EC 2.7.7.70). Genes: hldE (HMPREF0731_0700, D5RHZ0)
  D-glycero-beta-D-manno-heptose 7-phosphate + ATP = D-glycero-beta-D-manno-heptose 1,7-bisphosphate + ADP + H(+) [RHEA:27473]
  D-glycero-beta-D-manno-heptose 1-phosphate + ATP + H(+) = ADP-D-glycero-beta-D-manno-heptose + diphosphate [RHEA:27465]
Step 4 of 4: ADP-glyceromanno-heptose 6-epimerase (EC 5.1.3.20). Genes: rfaD (HMPREF0731_4057, D5RSJ5)
  ADP-D-glycero-beta-D-manno-heptose = ADP-L-glycero-beta-D-manno-heptose [RHEA:17577]
